Organism: Legionella brunensis. Proteins placed by automatic annotation (unreviewed entries).

Sub-pathway: malonyl-CoA from acetyl-CoA
Step 1 of 1: biotin carboxylase (EC 6.3.4.14). Genes: Lbru_2422 (A0A0W0S484)
  N(6)-biotinyl-L-lysyl-[protein] + hydrogencarbonate + ATP = N(6)-carboxybiotinyl-L-lysyl-[protein] + ADP + phosphate + H(+) [RHEA:13501]
Step 1 of 1: acetyl-CoA carboxytransferase (EC 2.1.3.15). Genes: accD (Lbru_2576, A0A0W0S463), accA (Lbru_1922, A0A0W0SD68)
  N(6)-carboxybiotinyl-L-lysyl-[protein] + acetyl-CoA = N(6)-biotinyl-L-lysyl-[protein] + malonyl-CoA [RHEA:54728]

Pathway: malonyl-CoA biosynthesis (lipid metabolism) in Legionella brunensis.
